Organism: Marchantia polymorpha
Source: MapMan bin assignment (MapMan store resource 538)

Transacting siRNA pathway (4):
mapoly0003s0184, mapoly0033s0105, mapoly0113s0032, mapoly0151s0009

MiRNA pathway (27):
mapoly0015s0189, mapoly0369s0002, mapoly0068s0031, mapoly0001s0493, mapoly0065s0067, mapoly0003s0222, mapoly0014s0213, mapoly0058s0120, mapoly0001s0149, mapoly0062s0093, mapoly0043s0012, mapoly0074s0001, mapoly0062s0092, mapoly0054s0081, mapoly0003s0297, mapoly0057s0097, mapoly0142s0009, mapoly0079s0057, mapoly0106s0002, mapoly0004s0071, mapoly0044s0131, mapoly0054s0112, mapoly0033s0099, mapoly0021s0057, mapoly0054s0088,
mapoly0058s0118, mapoly0022s0041

MapMan bin: RNA processing > mRNA silencing
Identifier: 16.5
Parent bin: RNA processing
Child terms with annotated genes: RNA processing > mRNA silencing > transacting siRNA pathway (4); RNA processing > mRNA silencing > miRNA pathway (27)
